# Steroid degradation - Burkholderia lata
KEGG pathway bur00984
Organism: Burkholderia lata (Prokaryotes > Bacteria > Betaproteobacteria > Burkholderia)
Projected from a reference pathway through KEGG orthologs, so not all of it need apply to this organism.
Class: Metabolism > Xenobiotics biodegradation and metabolism

Reactions
  Androstenedione => Androsta-1,4-diene-3,17-dione. Androstenedione + Acceptor <=> Androsta-1,4-diene-3,17-dione + Reduced acceptor (R09884, EC 1.3.99.4). Catalysed by 3-oxosteroid 1-dehydrogenase: Bcep18194_B1414.
  Androsta-1,4-diene-3,17-dione => 9alpha-Hydroxyandrosta-1,4-diene-3,17-dione. Androsta-1,4-diene-3,17-dione + 2 Reduced ferredoxin + 2 H+ + Oxygen <=> 9alpha-Hydroxyandrosta-1,4-diene-3,17-dione + 2 Oxidized ferredoxin + H2O (R09860, EC 1.14.15.30). Catalysed by 3-ketosteroid 9alpha-monooxygenase subunit A: Bcep18194_B1448; 3-ketosteroid 9alpha-monooxygenase subunit B: Bcep18194_B1416.
  3-Hydroxy-9,10-secoandrosta-1,3,5(10)-triene-9,17-dione => 3,4-Dihydroxy-9,10-secoandrosta-1,3,5(10)-triene-9,17-dione. 3-Hydroxy-9,10-secoandrosta-1,3,5(10)-triene-9,17-dione + Reduced FMN + Oxygen <=> 3,4-Dihydroxy-9,10-secoandrosta-1,3,5(10)-triene-9,17-dione + FMN + H2O (R09819, EC 1.14.14.12). Catalysed by 3-hydroxy-9,10-secoandrosta-1,3,5(10)-triene-9,17-dione monooxygenase: Bcep18194_B1413; 3-hydroxy-9,10-secoandrosta-1,3,5(10)-triene-9,17-dione monooxygenase reductase component: Bcep18194_C7368.
  3,4-Dihydroxy-9,10-secoandrosta-1,3,5(10)-triene-9,17-dione => 3-Hydroxy-5,9,17-trioxo-4,5:9,10-disecoandrosta-1(10),2-dien-4-oate. 3,4-Dihydroxy-9,10-secoandrosta-1,3,5(10)-triene-9,17-dione + Oxygen <=> 3-Hydroxy-5,9,17-trioxo-4,5:9,10-disecoandrosta-1(10),2-dien-4-oate (R04597, EC 1.13.11.25). Catalysed by 3,4-dihydroxy-9,10-secoandrosta-1,3,5(10)-triene-9,17-dione 4,5-dioxygenase: Bcep18194_B1431.
  3-Hydroxy-5,9,17-trioxo-4,5:9,10-disecoandrosta-1(10),2-dien-4-oate => 3-[(3aS,4S,7aS)-7a-Methyl-1,5-dioxo-octahydro-1H-inden-4-yl]propanoate. 3-Hydroxy-5,9,17-trioxo-4,5:9,10-disecoandrosta-1(10),2-dien-4-oate + H2O <=> 3-[(3aS,4S,7aS)-7a-Methyl-1,5-dioxo-octahydro-1H-inden-4-yl]propanoate + (2Z,4Z)-2-Hydroxyhexa-2,4-dienoate (R09883, EC 3.7.1.17). Catalysed by 4,5:9,10-diseco-3-hydroxy-5,9,17-trioxoandrosta-1(10),2-diene-4-oate hydrolase: Bcep18194_B1463.
  3-[(3aS,4S,7aS)-7a-Methyl-1,5-dioxo-octahydro-1H-inden-4-yl]propanoate => 3-[(3aS,4S,7aS)-7a-Methyl-1,5-dioxo-octahydro-1H-inden-4-yl]propanoyl-CoA. ATP + 3-[(3aS,4S,7aS)-7a-Methyl-1,5-dioxo-octahydro-1H-inden-4-yl]propanoate + CoA <=> AMP + Diphosphate + 3-[(3aS,4S,7aS)-7a-Methyl-1,5-dioxo-octahydro-1H-inden-4-yl]propanoyl-CoA (R10769, EC 6.2.1.41). Catalysed by HIP---CoA ligase: Bcep18194_B1417.
  Testosterone => Androstenedione. Testosterone + NAD+ <=> Androstenedione + NADH + H+ (R01836, EC 1.1.1.51). Catalysed by 3(or 17)beta-hydroxysteroid dehydrogenase: Bcep18194_B1514.
  Testosterone => Androstenedione. Testosterone + NADP+ <=> Androstenedione + NADPH + H+ (R01838, EC 1.1.1.51). Catalysed by 3(or 17)beta-hydroxysteroid dehydrogenase: Bcep18194_B1514.
  Epiandrosterone => 5alpha-Androstane-3,17-dione. Epiandrosterone + NAD+ <=> 5alpha-Androstane-3,17-dione + NADH + H+ (R09956, EC 1.1.1.51). Catalysed by 3(or 17)beta-hydroxysteroid dehydrogenase: Bcep18194_B1514.
  5alpha-Androstane-3,17-dione => Androstenedione. 5alpha-Androstane-3,17-dione + Acceptor <=> Androstenedione + Reduced acceptor (R01834, EC 1.3.99.5). Catalysed by 3-oxo-5alpha-steroid 4-dehydrogenase: Bcep18194_B1518.
  Dehydroepiandrosterone => 5-Androstene-3,17-dione. Dehydroepiandrosterone + NAD+ <=> 5-Androstene-3,17-dione + NADH + H+ (R09957, EC 1.1.1.51). Catalysed by 3(or 17)beta-hydroxysteroid dehydrogenase: Bcep18194_B1514.
  5-Androstene-3,17-dione <=> Androstenedione (R09955, EC 5.3.3.1). Catalysed by steroid Delta-isomerase: Bcep18194_B0101.
